MapMan bin: Photosynthesis > photophosphorylation > chlororespiration > PTOX terminal oxidase
Species: Chondrus crispus
Database: MapMan bin assignment (Mercator4 X4, Ensembl Plants 39)
Identifier: 1.1.8.2
Parent bin: Photosynthesis > photophosphorylation > chlororespiration

Genes assigned to this bin (2):
- CHC_T00008172001 (hypothetical protein)
- CHC_T00008174001 (hypothetical protein)
